Protein export - Bartonella apihabitans
KEGG pathway bapa03060
Organism: Bartonella apihabitans (Prokaryotes > Bacteria > Alphaproteobacteria > Bartonella)
Genes are placed on KEGG's reference pathway by orthology. The organism may not use every step.
Class: Genetic Information Processing > Folding, sorting and degradation

The protein export is the active transport of proteins from the cytoplasm to the exterior of the cell, or to the periplasmic compartment in Gram-negative bacteria. The sec dependent pathway is the general protein export system that transports newly synthesized proteins into or across the cell membrane. The translocation channel is formed from a conserved trimeric membrane protein complex, called the Sec61/SecY complex. The twin-arginine translocation (Tat) pathway is another protein transport system that transports folded proteins in bacteria, archaea, and chloroplasts. Many Tat systems comprise three functionally different membrane proteins, TatA, TatB, and TatC, but TatA and TatE seem to have overlapping functions, with TatA having by far the more important role.

Genes:
- BBC0178_003080: Small signal recognition particle RNA [K01983]
- BBC0178_006440: protein translocase subunit secA [K03070; EC 7.4.2.8]
- BBC0178_008190: signal peptidase I Serine peptidase [K03100; EC 3.4.21.89]
- BBC0178_000970: signal peptidase II aspartic peptidase [K03101; EC 3.4.23.36]
- BBC0178_022260: signal recognition particle subunit FFH/SRP54 (srp54) [K03106; EC 3.6.5.4]
